A KEGG organism pathway
Organism: Zalophus californianus (California sea lion) (Eukaryotes > Animals > Mammals > Carnivora)
Derived from the reference map by orthology, which does not show that the pathway is active here.

Interactions and regulation (reference wiring, genes placed by orthology)
  CRB3 binds PARD6G/PARD6A/PARD6B and PALS1.
  PARD6G/PARD6A/PARD6B binds PALS1 and PRKCI/PRKCZ.
  PRKCI/PRKCZ binds AMOT/AMOTL1/AMOTL2.
  PRKCI/PRKCZ activates PARD3 and LLGL2/LLGL1 by phosphorylation.
  AMOT/AMOTL1/AMOTL2 inhibits ARHGAP17.
  ARHGAP17 inhibits CDC42 group (CDC42, 113908643 [CDC42], 113920047 [CDC42], 113931995 [CDC42], 113934992 [CDC42], 113936173 [CDC42], 113936412 [CDC42], 118356749 [CDC42]) and RAC1/113919987 [RAC1].
  PARD3 inhibits TIAM1.
  TIAM1 activates RAC1/113919987 [RAC1].
  LLGL2/LLGL1 binds DLG1 and SCRIB.
  PALS1 binds MPP4, PATJ and MPDZ.
  PATJ binds AMOT/AMOTL1/AMOTL2.
  MPDZ binds AMOT/AMOTL1/AMOTL2.
  CDC42 group activates PARD6G/PARD6A/PARD6B.
  PPP2CB group (PPP2CB, PPP2CA, PPP2R1B, PPP2R1A, PPP2R2D, PPP2R2A, PPP2R2C, PPP2R2B, 113930731 [PPP2C]) inhibits PRKCI/PRKCZ by dephosphorylation.
  NF2 inhibits AMOT/AMOTL1/AMOTL2.
  CLDN12 group (CLDN12, CLDN5, CLDN25, CLDN18, CLDN11, CLDN8, CLDN16, CLDN1, CLDN14, CLDN17, CLDN10, CLDN23, CLDN20, CLDN2, CLDN34, CLDN15, CLDN3, CLDN4, CLDN9, CLDN6, CLDN19, CLDN7, 113924559 [CLDN], 113925631 [CLDN]) binds CLDN12 group.
  CLDN12 group binds TJP3, PARD3 and TJP1.
  TJP3 binds PATJ.
  TJP1 binds TJAP1.
  TJAP1 binds the complex of DLG3 + DLG2.
  TJP1 binds CGN and CGNL1.
  CGN activates GATA4.
  CGN inhibits ARHGEF2.
  ARHGEF2 activates RHOA/113930801 [RHOA].
  RHOA/113930801 [RHOA] activates GATA4.
  GATA4 induces expression of CLDN12 group.
  CGNL1 inhibits ARHGEF2.
  OCLN binds OCLN.
  OCLN binds PARD3 and TJP1.
  F11R/JAM2/JAM3 binds F11R/JAM2/JAM3.
  F11R/JAM2/JAM3 binds PARD3 and TJP1.
  POPDC1 binds POPDC1.
  POPDC1 binds TJP1.
  NEDD4/NEDD4L ubiquitinates DLG3.
  MARVELD3 binds MARVELD3.
  MARVELD3 inhibits MAP3K1.
  MAP3K1 activates MAPK8/MAPK10/MAPK9 by phosphorylation.
  MAPK8/MAPK10/MAPK9 activates JUN by phosphorylation.
  JUN induces expression of CD1D group (CD1D, 113932426 [CD1], 113932672 [CD1], 113933300 [CD1], 113933301 [CD1], 113933555 [CD1]).
  TJP1 inhibits YBX3/113931044 [CSDA].
  CFTR binds TJP1 and NHERF1.
  NHERF1 binds EZR/RDX/MSN.
  EZR/RDX/MSN binds ACTB/ACTG1.
  HSPA4 inhibits TJP1.
  The complex of CDK4 + SYMPK + YBX3/113931044 [CSDA] binds CDK4.
  The complex of CDK4 + SYMPK + YBX3/113931044 [CSDA] activates CCND1.
  The complex of CDK4 + SYMPK + YBX3/113931044 [CSDA] induces expression of PCNA.
  The complex of CDK4 + SYMPK + YBX3/113931044 [CSDA] represses expression of ERBB2 and RUNX1.
  Calcium cation activates MAP3K5.
  MAP3K5 activates MAP2K7.
  MAP2K7 activates MAPK8/MAPK10/MAPK9.
  MAPK8/MAPK10/MAPK9 activates SRC.
  SRC activates TJP1 and OCLN by phosphorylation.
  PRKCE activates EZR/RDX/MSN by phosphorylation.
  TJP1 binds CTTN/HCLS1 and VASP.
  CGN binds ARHGEF18.
  ARHGEF18 activates RHOA/113930801 [RHOA].
  ARHGEF18 binds PATJ.
  RHOA/113930801 [RHOA] activates ROCK1/ROCK2.
  ROCK1/ROCK2 activates MYL2.
  CTTN/HCLS1 binds ACTR2 group (ACTR2, ACTR3B, ACTR3, ARPC5, ARPC5L, ARPC4, ARPC3, ARPC1B, ARPC1A, ARPC2, 113909752 [ACTR3], 113911393 [ACTR3], 113920235 [ARPC5], 113910912 [ARPC3], 113924645 [ARPC3], 113928541 [ARPC3], 113909650 [ARPC2], 113925216 [ARPC2]), ACTB/ACTG1 and WHAMM/WAS.
  PPP2CB group inhibits OCLN by dephosphorylation.
  The complex of ACTR2 group + ACTB/ACTG1 + WHAMM/WAS binds ACTR2 group.
  PARD3 activates PATJ.
  RAB13/113908764 [RAB13] inhibits PRKACA/PRKACB.
  PRKACA/PRKACB activates VASP by phosphorylation.
  IGSF5 binds IGSF5.
  IGSF5 binds MAGI1.
  MAGI1 binds SYNPO and ACTN1/ACTN4.
  ACTN1/ACTN4 binds MICALL2.
  MICALL2 binds RAB8A/RAB8B and RAB13/113908764 [RAB13].
  PRKCI/PRKCZ inhibits EPB41L4B by phosphorylation.
  PRKCI/PRKCZ binds PARD6G/PARD6A/PARD6B.
  PRKCI/PRKCZ activates STK11 by phosphorylation.
  EPB41L4B activates ARHGEF18.
  STK11 activates PRKAA2 group (PRKAA2, PRKAA1, PRKAB1, PRKAB2, PRKAG2, PRKAG3, PRKAG1, 113912639 [PRKAG]) by phosphorylation.
  STK11 activates ARHGEF18.
  PRKAA2 group indirectly activates MYL2 by phosphorylation.
  MYL2 activates MYH9 group (MYH9, MYH11, MYH14, MYH10, MYL6B, MYL6, MYL9, 113912551 [MYL12], 113912552 [MYL12], 113938624 [MYL12], 113939338 [MYL12], 118356626 [MYL12], 118356629 [MYL12]).
  ACTB/ACTG1 binds SYNPO and ACTN1/ACTN4.
  MARVELD2 binds MARVELD2.
  MARVELD2 binds TJP1 and TUBA8 group (TUBA8, TUBAL3, 113920876 [TUBA], 113922330 [TUBA], 113922331 [TUBA], 113931143 [TUBA], 113932864 [TUBA], 113935276 [TUBA], 113936867 [TUBA], 113938488 [TUBA], 118356158 [TUBA], 118356237 [TUBA], 118356266 [TUBA], 118357304 [TUBA], 118357322 [TUBA]).
  TUBA8 group activates CDC42 group.
  CDC42 group activates WHAMM/WAS.
  WHAMM/WAS binds ACTR2 group and ACTB/ACTG1.
  ACTR2 group binds ACTB/ACTG1.
  TJP1 binds TUBA8 group.
  F11R binds F11R.
  F11R binds AFDN.
  AFDN binds TJP1/TJP2 and RAP1A.
  RAP1A indirectly activates ITGB1.
  TJP1/TJP2 binds RAPGEF2.
  RAPGEF2 activates RAP2C/113909600 [RAP2C].
  RAP2C/113909600 [RAP2C] inhibits RHOA/113930801 [RHOA].
  F11R binds RAPGEF6 and TJP1/TJP2.
  RAPGEF6 activates RAP1A.

Genes
  LLGL2 (113908051): LLGL scribble cell polarity complex component 2 isoform X1 [K06094]
  113908643: cell division control protein 42 [K04393]
  113908764: Ras-related protein Rab-13 [K06109]
  NEDD4 (113908913): E3 ubiquitin-protein ligase NEDD4 isoform X1 [K10591; EC 2.3.2.26]
  TJP1 (113909046): LOW QUALITY PROTEIN: tight junction protein ZO-1 [K05701]
  PALS1 (113909120): LOW QUALITY PROTEIN: MAGUK p55 subfamily member 5 [K06091]
  RAB8B (113909384): ras-related protein Rab-8B isoform X1 [K07902]
  CGNL1 (113909537): cingulin-like protein 1 [K21110]
  113909600: Ras-related protein Rap-2C [K07839]
  ACTN1 (113909646): alpha-actinin-1 isoform X1 [K05699]
  113909650: actin related protein 2/3 complex, subunit 2 [K05758]
  113909752: actin-related protein 3 [K18584]
  WHAMM (113910523): WASP homolog-associated protein with actin, membranes and microtubules [K20479]
  113910912: actin related protein 2/3 complex, subunit 3 [K05756]
  113911393: actin-related protein 3 [K18584]
  ACTR3B (113911433): actin-related protein 3B isoform X1 [K18584]
  SCRIB (113911439): protein scribble homolog isoform X1 [K16175]
  CGN (113911454): cingulin isoform X1 [K06102]
  PRKAG2 (113911510): 5'-AMP-activated protein kinase subunit gamma-2 isoform X1 [K07200]
  CLDN12 (113911709): claudin-12 [K06087]
  CFTR (113911768): cystic fibrosis transmembrane conductance regulator isoform X1 [K05031; EC 5.6.1.6]
  NF2 (113912428): merlin isoform X1 [K16684]
  ROCK1 (113912439): rho-associated protein kinase 1 isoform X1 [K04514; EC 2.7.11.39]
  NEDD4L (113912440): E3 ubiquitin-protein ligase NEDD4-like isoform X1 [K13305; EC 2.3.2.26]
  113912551: myosin regulatory light chain 12 [K12757]
  113912552: myosin regulatory light chain 12 [K12757]
  113912639: 5'-AMP-activated protein kinase, regulatory gamma subunit [K07200]
  MYL2 (113912842): myosin regulatory light chain 2, ventricular/cardiac muscle isoform [K10351]
  ARPC3 (113913200): actin-related protein 2/3 complex subunit 3 [K05756]
  CLDN5 (113913263): claudin-5 [K06087]
  PRKAB1 (113913271): 5'-AMP-activated protein kinase subunit beta-1 isoform X1 [K07199]
  RDX (113913797): radixin isoform X1 [K05762]
  PPP2R1B (113913854): serine/threonine-protein phosphatase 2A 65 kDa regulatory subunit A beta isoform isoform X1 [K03456]
  DLG2 (113913990): disks large homolog 2 isoform X1 [K12075]
  AMOTL1 (113914067): angiomotin-like protein 1 isoform X1 [K06104]
  CCND1 (113914083): G1/S-specific cyclin-D1 [K04503]
  JAM3 (113914305): junctional adhesion molecule C isoform X1 [K06785]
  CTTN (113914526): src substrate cortactin isoform X1 [K06106]
  CLDN25 (113915321): putative claudin-25 [K06087]
  CLDN18 (113916253): claudin-18 isoform X1 [K06087]
  RHOA (113916294): transforming protein RhoA [K04513]
  ARHGEF18 (113916516): rho guanine nucleotide exchange factor 18 isoform X1 [K21066]
  DLG1 (113916566): disks large homolog 1 isoform X1 [K12076]
  RUNX1 (113916631): runt-related transcription factor 1 isoform X1 [K08367]
  CRB3 (113916637): protein crumbs homolog 3 [K06090]
  MAGI1 (113916638): membrane-associated guanylate kinase, WW and PDZ domain-containing protein 1 isoform X1 [K05631]
  PRKCI (113916665): protein kinase C iota type isoform X1 [K06069; EC 2.7.11.13]
  CACNA1D (113916795): voltage-dependent L-type calcium channel subunit alpha-1D isoform X2 [K04851]
  STK11 (113916807): serine/threonine-protein kinase STK11 isoform X1 [K07298; EC 2.7.11.1]
  PRKACA (113916866): cAMP-dependent protein kinase catalytic subunit alpha isoform X1 [K04345; EC 2.7.11.11]
  TIAM1 (113916973): T-lymphoma invasion and metastasis-inducing protein 1 isoform X1 [K05731]
  HCLS1 (113917017): hematopoietic lineage cell-specific protein [K06106]
  CLDN11 (113917226): claudin-11 [K06087]
  ARPC4 (113917239): actin-related protein 2/3 complex subunit 4 [K05755]
  TJP3 (113917250): tight junction protein ZO-3 isoform X1 [K06097]
  MAP2K7 (113917379): dual specificity mitogen-activated protein kinase kinase 7 isoform X1 [K04431; EC 2.7.12.2]
  CLDN8 (113917434): claudin-8 [K06087]
  AMOTL2 (113917708): angiomotin-like protein 2 isoform X1 [K06104]
  CLDN16 (113918054): claudin-16 isoform X1 [K06087]
  CLDN1 (113918136): claudin-1 [K06087]
  CLDN14 (113918346): claudin-14 [K06087]
  PPP2R2D (113918397): serine/threonine-protein phosphatase 2A 55 kDa regulatory subunit B delta isoform isoform X1 [K04354]
  RAB8A (113918435): ras-related protein Rab-8A [K07901]
  IGSF5 (113918503): immunoglobulin superfamily member 5 isoform X1 [K06786]
  JAM2 (113918659): junctional adhesion molecule B isoform X2 [K06735]
  CLDN17 (113918855): claudin-17 [K06087]
  ACTR3 (113919488): actin-related protein 3 isoform X1 [K18584]
  ARPC2 (113919585): actin-related protein 2/3 complex subunit 2 [K05758]
  CLDN10 (113919929): claudin-10 isoform X1 [K06087]
  113919987: Ras-related C3 botulinum toxin substrate 1 [K04392]
  113920047: cell division control protein 42 [K04393]
  PRKAG3 (113920067): 5'-AMP-activated protein kinase subunit gamma-3 [K07200]
  113920235: actin related protein 2/3 complex, subunit 5 [K05754]
  MPP4 (113920316): MAGUK p55 subfamily member 4 [K21109]
  113920876: tubulin alpha [K07374]
  MYH9 (113921425): myosin-9 [K10352]
  ITGB1 (113921510): integrin beta-1 isoform X1 [K05719]
  YBX3 (113921578): Y-box-binding protein 3 isoform X1 [K06099]
  MYL6B (113921649): myosin light chain 6B [K12751]
  MYL6 (113921650): myosin light polypeptide 6 isoform X1 [K12751]
  TUBA8 (113921668): tubulin alpha-8 chain isoform X1 [K07374]
  PARD3 (113921708): partitioning defective 3 homolog isoform X2 [K04237]
  TUBAL3 (113921728): tubulin alpha chain-like 3 isoform X1 [K07374]
  CDK4 (113921783): cyclin-dependent kinase 4 [K02089; EC 2.7.11.22]
  PRKAG1 (113921957): 5'-AMP-activated protein kinase subunit gamma-1 isoform X1 [K07200]
  113922330: tubulin alpha [K07374]
  113922331: tubulin alpha [K07374]
  MAPK8 (113922602): mitogen-activated protein kinase 8 isoform X1 [K04440; EC 2.7.11.24]
  RAPGEF2 (113924290): rap guanine nucleotide exchange factor 2 isoform X1 [K08018]
  PPP2R2A (113924526): serine/threonine-protein phosphatase 2A 55 kDa regulatory subunit B alpha isoform isoform X1 [K04354]
  113924559: claudin [K06087]
  113924645: actin related protein 2/3 complex, subunit 3 [K05756]
  CLDN23 (113924813): claudin-23 [K06087]
  PRKCZ (113924857): protein kinase C zeta type isoform X1 [K18952; EC 2.7.11.13]
  PPP2CB (113925121): serine/threonine-protein phosphatase 2A catalytic subunit beta isoform [K04382; EC 3.1.3.16]
  113925216: actin related protein 2/3 complex, subunit 2 [K05758]
  113925631: claudin [K06087]
  MAPK10 (113925863): mitogen-activated protein kinase 10 isoform X1 [K04440; EC 2.7.11.24]
  GATA4 (113925881): transcription factor GATA-4 isoform X1 [K09183]
  PPP2R2C (113925887): protein phosphatase 2, regulatory subunit B, gamma isoform X1 [K04354]
  PARD6G (113926169): partitioning defective 6 homolog gamma [K06093]
  POPDC1 (113926219): blood vessel epicardial substance [K21108]
  TJAP1 (113926321): tight junction-associated protein 1 isoform X1 [K06105]
  EZR (113926457): ezrin isoform X1 [K08007]
  CLDN20 (113926929): claudin-20 [K06087]
  MAP3K5 (113927218): mitogen-activated protein kinase kinase kinase 5 isoform X1 [K04426; EC 2.7.11.25]
  AFDN (113927317): afadin isoform X1 [K05702]
  113928541: actin related protein 2/3 complex, subunit 3 [K05756]
  RAP1A (113928623): ras-related protein Rap-1A isoform X1 [K04353]
  MAPK9 (113928769): mitogen-activated protein kinase 9 isoform X1 [K04440; EC 2.7.11.24]
  RAPGEF6 (113928791): rap guanine nucleotide exchange factor 6 isoform X7 [K08020]
  SYNPO (113928814): synaptopodin isoform X1 [K21112]
  PRKAA2 (113928868): 5'-AMP-activated protein kinase catalytic subunit alpha-2 isoform X1 [K07198; EC 2.7.11.31]
  HSPA4 (113928876): heat shock 70 kDa protein 4 isoform X1 [K09489]
  PPP2R2B (113929021): serine/threonine-protein phosphatase 2A 55 kDa regulatory subunit B beta isoform isoform X1 [K04354]
  PRKAA1 (113929208): LOW QUALITY PROTEIN: 5'-AMP-activated protein kinase catalytic subunit alpha-1 [K07198; EC 2.7.11.31]
  PPP2CA (113929378): serine/threonine-protein phosphatase 2A catalytic subunit alpha isoform [K04382; EC 3.1.3.16]
  MAP3K1 (113929708): mitogen-activated protein kinase kinase kinase 1 isoform X1 [K04416; EC 2.7.11.25]
  CDC42 (113929757): cell division control protein 42 homolog isoform X1 [K04393]
  MARVELD2 (113929816): MARVEL domain-containing protein 2 [K17291]
  OCLN (113929820): occludin isoform X1 [K06088]
  PATJ (113930219): inaD-like protein isoform X1 [K06092]
  CLDN2 (113930691): claudin-2 [K06087]
  MSN (113930697): moesin [K05763]
  113930731: serine/threonine-protein phosphatase 2A catalytic subunit alpha isoform-like [K04382; EC 3.1.3.16]
  RAP2C (113930768): ras-related protein Rap-2c isoform X1 [K07839]
  WAS (113930794): wiskott-Aldrich syndrome protein [K05747]
  113930801: Ras homolog gene family, member A [K04513]
  CLDN34 (113930998): claudin-34 isoform X1 [K06087]
  113931044: cold shock domain protein A [K06099]
  DLG3 (113931046): disks large homolog 3 isoform X1 [K21098]
  113931143: tubulin alpha [K07374]
  AMOT (113931366): angiomotin isoform X2 [K16819]
  PRKACB (113931821): LOW QUALITY PROTEIN: cAMP-dependent protein kinase catalytic subunit beta [K04345; EC 2.7.11.11]
  CLDN15 (113931836): claudin-15 isoform X1 [K06087]
  113931995: cell division control protein 42 [K04393]
  ARHGEF2 (113932170): rho guanine nucleotide exchange factor 2 isoform X1 [K12791]
  ARHGAP17 (113932222): rho GTPase-activating protein 17 isoform X1 [K20638]
  ARPC1B (113932225): actin-related protein 2/3 complex subunit 1B isoform X2 [K05757]
  RAC1 (113932378): ras-related C3 botulinum toxin substrate 1 [K04392]
  ARPC1A (113932390): actin-related protein 2/3 complex subunit 1A [K05757]
  F11R (113932394): junctional adhesion molecule A isoform X1 [K06089]
  113932426: T-cell surface glycoprotein CD1 [K06448]
  113932672: T-cell surface glycoprotein CD1 [K06448]
  CD1D (113932675): antigen-presenting glycoprotein CD1d [K06448]
  RAB13 (113932687): ras-related protein Rab-13 isoform X1 [K06109]
  ARPC5 (113932708): actin-related protein 2/3 complex subunit 5 isoform X1 [K05754]
  CLDN3 (113932724): claudin-3 [K06087]
  CLDN4 (113932725): claudin-4 [K06087]
  ACTB (113932833): actin, cytoplasmic 1 [K05692]
  113932864: tubulin alpha [K07374]
  CLDN9 (113933032): claudin-9 [K06087]
  CLDN6 (113933055): claudin-6 [K06087]
  113933300: T-cell surface glycoprotein CD1 [K06448]
  113933301: T-cell surface glycoprotein CD1 [K06448]
  MICALL2 (113933526): MICAL-like protein 2 isoform X1 [K21068]
  113933555: T-cell surface glycoprotein CD1 [K06448]
  MYH11 (113933693): myosin-11 isoform X1 [K10352]
  MPDZ (113934267): multiple PDZ domain protein isoform X1 [K06095]
  ARPC5L (113934376): actin-related protein 2/3 complex subunit 5-like protein [K05754]
  TJP2 (113934445): tight junction protein ZO-2 isoform X1 [K06098]
  PRKAB2 (113934482): 5'-AMP-activated protein kinase subunit beta-2 isoform X1 [K07199]
  EPB41L4B (113934707): LOW QUALITY PROTEIN: band 4.1-like protein 4B [K21111]
  113934992: cell division control protein 42 [K04393]
  113935276: tubulin alpha [K07374]
  MYH14 (113935364): myosin-14 isoform X1 [K10352]
  ACTN4 (113935492): alpha-actinin-4 isoform X1 [K05699]
  PARD6A (113935694): partitioning defective 6 homolog alpha isoform X1 [K06093]
  PPP2R1A (113935813): serine/threonine-protein phosphatase 2A 65 kDa regulatory subunit A alpha isoform isoform X1 [K03456]
  MARVELD3 (113935927): MARVEL domain-containing protein 3 isoform X1 [K21099]
  SYMPK (113935948): symplekin isoform X1 [K06100]
  CLDN19 (113936028): claudin-19 isoform X1 [K06087]
  113936173: cell division control protein 42 [K04393]
  VASP (113936392): vasodilator-stimulated phosphoprotein [K06274]
  113936412: cell division control protein 42 [K04393]
  113936867: tubulin alpha [K07374]
  MYL9 (113937046): myosin regulatory light polypeptide 9 [K12755]
  ROCK2 (113937156): rho-associated protein kinase 2 isoform X1 [K17388; EC 2.7.11.39]
  PRKCE (113937273): protein kinase C epsilon type isoform X1 [K18050; EC 2.7.11.13]
  ACTR2 (113937323): actin-related protein 2 isoform X1 [K17260]
  PCNA (113937457): proliferating cell nuclear antigen [K04802]
  SRC (113937725): proto-oncogene tyrosine-protein kinase Src isoform X2 [K05704; EC 2.7.10.2]
  PARD6B (113938288): partitioning defective 6 homolog beta [K06093]
  113938488: tubulin alpha [K07374]
  113938624: myosin regulatory light chain 12 [K12757]
  113939338: myosin regulatory light chain 12 [K12757]
  CLDN7 (113939365): claudin-7 [K06087]
  MYH10 (113939496): myosin-10 isoform X1 [K10352]
  LLGL1 (113939531): lethal(2) giant larvae protein homolog 1 isoform X1 [K06094]
  JUN (113939569): transcription factor AP-1 [K04448]
  NHERF1 (113939578): Na(+)/H(+) exchange regulatory cofactor NHE-RF1 [K13365]
  ACTG1 (113939792): actin, cytoplasmic 2 [K05692]
  ERBB2 (113939823): receptor tyrosine-protein kinase erbB-2 [K05083; EC 2.7.10.1]
  118356158: tubulin alpha [K07374]
  118356237: tubulin alpha [K07374]
  118356266: tubulin alpha [K07374]
  118356626: myosin regulatory light chain 12 [K12757]
  118356629: myosin regulatory light chain 12 [K12757]
  118356749: cell division control protein 42 [K04393]
  118357304: tubulin alpha [K07374]
  118357322: tubulin alpha [K07374]

Compounds on the reference map, across all species
Calcium cation

This pathway is Tight junction - Zalophus californianus (California sea lion).
KEGG pathway zca04530
Class: Cellular Processes > Cellular community - eukaryotes

Tight junctions (TJs) are essential for establishing a selectively permeable barrier to diffusion through the paracellular space between neighboring cells. TJs are composed of at least three types of transmembrane protein -occludin, claudin and junctional adhesion molecules (JAMs)- and a cytoplasmic 'plaque' consisting of many different proteins that form large complexes. These are proposed to be involved in junction assembly, barrier regulation, cell polarity, gene transcription, and other pathways.

Related pathways
  Adherens junction; Regulation of actin cytoskeleton
